Menaquinone biosynthesis in Enterococcus faecium DO

Class: Quinol/quinone metabolism. Proteins placed by automatic annotation (unreviewed entries).

Other members. Genes: HMPREF0351_12681 (Q3XY75)
